Organism: Davidia involucrata
Source: MapMan bin assignment (PLAZA 5.0)

Genes assigned to this bin (8):
Dinv13988, Dinv44519, Dinv44527, Dinv39087, Dinv21576, Dinv39086, Dinv44525, Dinv44524

MapMan bin: Polyamine metabolism > polyamine degradation > copper-containing amine oxidase (CuAO)
Identifier: 8.5.1
Parent bin: Polyamine metabolism > polyamine degradation
